A KEGG organism pathway
Organism: Bacillus megaterium NBRC 15308 = ATCC 14581 (Prokaryotes > Bacteria > Bacilli > Priestia)
Projected from a reference pathway through KEGG orthologs, so not all of it need apply to this organism.

Reaction sequence 1:
Step 1: Cob(II)yrinate a,c diamide => Adenosyl cobyrinate a,c diamide. 2 ATP + 2 Cob(II)yrinate a,c diamide + [Reduced NADPH---hemoprotein reductase] <=> 2 Triphosphate + 2 Adenosyl cobyrinate a,c diamide + [Oxidized NADPH---hemoprotein reductase] (R12184, EC 2.5.1.17). Catalysed by cob(I)alamin adenosyltransferase: yvqK (BG04_4302); cob(I)alamin adenosyltransferase: cobO (BG04_5062).
Step 2: Adenosyl cobyrinate a,c diamide => Adenosyl cobyrinate hexaamide. Adenosyl cobyrinate a,c diamide + 4 L-Glutamine + 4 ATP + 4 H2O <=> Adenosyl cobyrinate hexaamide + 4 L-Glutamate + 4 Orthophosphate + 4 ADP (R05225, EC 6.3.5.10). Catalysed by adenosylcobyric acid synthase: cobQ (BG04_5465).
Step 3: Adenosyl cobyrinate hexaamide => Adenosyl cobinamide. ATP + Adenosyl cobyrinate hexaamide + (R)-1-Aminopropan-2-ol <=> ADP + Orthophosphate + Adenosyl cobinamide (R07302, EC 6.3.1.10). Catalysed by adenosylcobinamide-phosphate synthase: cobD (BG04_4296).
Step 4: Adenosyl cobinamide => Adenosyl cobinamide phosphate. Adenosyl cobinamide + ATP <=> Adenosyl cobinamide phosphate + ADP (R05221, EC 2.7.1.156). Catalysed by adenosylcobinamide kinase / adenosylcobinamide-phosphate guanylyltransferase: BG04_4298, BG04_4301. Alternatively: Adenosyl cobinamide + GTP <=> Adenosyl cobinamide phosphate + GDP (R06558, EC 2.7.1.156). Catalysed by adenosylcobinamide kinase / adenosylcobinamide-phosphate guanylyltransferase: BG04_4298, BG04_4301.
- Alternative to steps 3-4: Adenosyl cobyrinate hexaamide => Adenosyl cobinamide phosphate. Adenosyl cobyrinate hexaamide + D-1-Aminopropan-2-ol O-phosphate + ATP <=> Adenosyl cobinamide phosphate + ADP + Orthophosphate (R06529, EC 6.3.1.10). Catalysed by adenosylcobinamide-phosphate synthase: cobD.
Step 5: Adenosyl cobinamide phosphate => Adenosine-GDP-cobinamide. Adenosyl cobinamide phosphate + GTP <=> Adenosine-GDP-cobinamide + Diphosphate (R05222, EC 2.7.7.62). Catalysed by adenosylcobinamide kinase / adenosylcobinamide-phosphate guanylyltransferase: BG04_4298, BG04_4301.
Step 6: New starting compound: Dimethylbenzimidazole => N1-(5-Phospho-alpha-D-ribosyl)-5,6-dimethylbenzimidazole. Nicotinate D-ribonucleotide + Dimethylbenzimidazole <=> Nicotinate + N1-(5-Phospho-alpha-D-ribosyl)-5,6-dimethylbenzimidazole + H+ (R04148, EC 2.4.2.21). Catalysed by nicotinate-nucleotide--dimethylbenzimidazole phosphoribosyltransferase: cobT (BG04_5571).
Step 7: N1-(5-Phospho-alpha-D-ribosyl)-5,6-dimethylbenzimidazole => alpha-Ribazole. N1-(5-Phospho-alpha-D-ribosyl)-5,6-dimethylbenzimidazole + H2O <=> alpha-Ribazole + Orthophosphate (R04594, EC 3.1.3.73). Catalysed by alpha-ribazole phosphatase: BG04_4300.
Step 8: Adenosine-GDP-cobinamide + alpha-Ribazole => Cobamide coenzyme. Cobamide coenzyme + GMP <=> Adenosine-GDP-cobinamide + alpha-Ribazole (R05223, EC 2.7.8.26). Catalysed by adenosylcobinamide-GDP ribazoletransferase: cobS (BG04_4299).

Reaction sequence 2:
Step 1: L-Glutamyl-tRNA(Glu) => (S)-4-Amino-5-oxopentanoate. L-Glutamyl-tRNA(Glu) + NADPH + H+ <=> (S)-4-Amino-5-oxopentanoate + tRNA(Glu) + NADP+ (R04109, EC 1.2.1.70). Catalysed by glutamyl-tRNA reductase: hemA (BG04_1677).
Step 2: (S)-4-Amino-5-oxopentanoate => 5-Aminolevulinate. 5-Aminolevulinate <=> (S)-4-Amino-5-oxopentanoate (R02272, EC 5.4.3.8). Catalysed by glutamate-1-semialdehyde 2,1-aminomutase: hemL (BG04_1672), hemL (BG04_2701).
Step 3: 5-Aminolevulinate => Porphobilinogen. 2 5-Aminolevulinate <=> Porphobilinogen + 2 H2O (R00036, EC 4.2.1.24). Catalysed by porphobilinogen synthase: BG04_1673.
Step 4: Porphobilinogen => Hydroxymethylbilane. 4 Porphobilinogen + H2O <=> Hydroxymethylbilane + 4 Ammonia (R00084, EC 2.5.1.61). Catalysed by hydroxymethylbilane synthase: hemC (BG04_1675).
Step 5: Hydroxymethylbilane => Uroporphyrinogen III. Hydroxymethylbilane <=> Uroporphyrinogen III + H2O (R03165, EC 4.2.1.75). Catalysed by uroporphyrinogen-III synthase: BG04_1674, BG04_4132, BG04_4864.
Step 6: Uroporphyrinogen III => Coproporphyrinogen III. Uroporphyrinogen III <=> Coproporphyrinogen III + 4 CO2 (R03197, EC 4.1.1.37). Catalysed by uroporphyrinogen decarboxylase: hemE (BG04_2890).
Step 7: Coproporphyrinogen III => Coproporphyrin III. Coproporphyrinogen III + 3 Oxygen <=> Coproporphyrin III + 3 Hydrogen peroxide (R04178, EC 1.3.3.15). Catalysed by protoporphyrinogen/coproporphyrinogen III oxidase: hemG (BG04_2892), hemG (BG04_892).
Step 8: Coproporphyrin III => Fe-coproporphyrin III. Fe-coproporphyrin III + 2 H+ <=> Coproporphyrin III + Fe2+ (R11329, EC 4.99.1.9). Catalysed by protoporphyrin/coproporphyrin ferrochelatase: hemH (BG04_2891).
Step 9: Fe-coproporphyrin III => Heme. Fe-coproporphyrin III + 2 Hydrogen peroxide <=> Heme + 2 CO2 + 4 H2O (R11522, EC 1.3.98.5). Catalysed by hydrogen peroxide-dependent heme synthase: BG04_2197.

Reaction sequence 3:
Step 1: L-Glutamyl-tRNA(Glu) => (S)-4-Amino-5-oxopentanoate. Reaction R04109 (hemA), as in step 1 of reaction sequence 2.
Step 2: (S)-4-Amino-5-oxopentanoate => 5-Aminolevulinate. Reaction R02272 (hemL), as in step 2 of reaction sequence 2.
Step 3: 5-Aminolevulinate => Porphobilinogen. Reaction R00036 (BG04_1673), as in step 3 of reaction sequence 2.
Step 4: Porphobilinogen => Hydroxymethylbilane. Reaction R00084 (hemC), as in step 4 of reaction sequence 2.
Step 5: Hydroxymethylbilane => Uroporphyrinogen III. Reaction R03165 (BG04_1674, BG04_4132, BG04_4864), as in step 5 of reaction sequence 2.
Step 6: Uroporphyrinogen III => Precorrin 2. 2 S-Adenosyl-L-methionine + Uroporphyrinogen III <=> 2 S-Adenosyl-L-homocysteine + Precorrin 2 (R03194, EC 2.1.1.107). Catalysed by uroporphyrin-III C-methyltransferase: cobA (BG04_1916), cobA (BG04_3457), cobA (BG04_5065).
Step 7: Precorrin 2 => Sirohydrochlorin. Precorrin 2 + NAD+ <=> Sirohydrochlorin + NADH + H+ (R03947, EC 1.3.1.76). Catalysed by precorrin-2 dehydrogenase: sirC (BG04_1914).
Step 8: Sirohydrochlorin => Siroheme. Siroheme + 2 H+ <=> Fe2+ + Sirohydrochlorin (R02864, EC 4.99.1.4). Catalysed by sirohydrochlorin ferrochelatase: BG04_1915.

Reaction sequence 4:
Step 1: Uroporphyrinogen III => Precorrin 2. Reaction R03194 (cobA), as in step 6 of reaction sequence 3.
Step 2: Precorrin 2 => Sirohydrochlorin. Reaction R03947 (sirC), as in step 7 of reaction sequence 3.
Step 3: Sirohydrochlorin => Cobalt-sirohydrochlorin. Sirohydrochlorin + Cobalt ion <=> Cobalt-sirohydrochlorin + 2 H+ (R05807, EC 4.99.1.3). Catalysed by sirohydrochlorin cobaltochelatase: cbiX (BG04_5074).
Step 4: Cobalt-sirohydrochlorin => Cobalt-factor III. Cobalt-sirohydrochlorin + S-Adenosyl-L-methionine <=> Cobalt-factor III + S-Adenosyl-L-homocysteine (R05808, EC 2.1.1.151). Catalysed by precorrin-2/cobalt-factor-2 C20-methyltransferase: cobI (BG04_5069).
Step 5: Cobalt-factor III => Cobalt-precorrin 4. S-Adenosyl-L-methionine + Cobalt-factor III + Reduced acceptor <=> S-Adenosyl-L-homocysteine + Cobalt-precorrin 4 + Acceptor (R11580, EC 2.1.1.272). Catalysed by cobalt-factor III methyltransferase: cobJ (BG04_5075).
Step 6: Cobalt-precorrin 4 => Cobalt-precorrin 5A. Cobalt-precorrin 4 + S-Adenosyl-L-methionine <=> Cobalt-precorrin 5A + S-Adenosyl-L-homocysteine (R05810, EC 2.1.1.271). Catalysed by precorrin-4/cobalt-precorrin-4 C11-methyltransferase: cobM (BG04_5068).
Step 7: Cobalt-precorrin 5A => Cobalt-precorrin 5B. Cobalt-precorrin 5A + H2O <=> Cobalt-precorrin 5B + Acetaldehyde (R07772, EC 3.7.1.12). Catalysed by cobalt-precorrin 5A hydrolase: BG04_5067.
Step 8: Cobalt-precorrin 5B => Cobalt-precorrin 6. Cobalt-precorrin 5B + S-Adenosyl-L-methionine <=> Cobalt-precorrin 6 + S-Adenosyl-L-homocysteine (R07773, EC 2.1.1.195). Catalysed by cobalt-precorrin-5B (C1)-methyltransferase: cbiD (BG04_5071).
Step 9: Cobalt-precorrin 6 => Cobalt-dihydro-precorrin 6. Cobalt-precorrin 6 + NADH + H+ <=> Cobalt-dihydro-precorrin 6 + NAD+ (R05812, EC 1.3.1.106). Catalysed by precorrin-6A/cobalt-precorrin-6A reductase: cobK (BG04_5073).
Step 10: Cobalt-dihydro-precorrin 6 => Cobalt-precorrin 7. Cobalt-dihydro-precorrin 6 + S-Adenosyl-L-methionine <=> Cobalt-precorrin 7 + S-Adenosyl-L-homocysteine + CO2 (R07774, EC 2.1.1.196). Catalysed by precorrin-6B C5,15-methyltransferase / cobalt-precorrin-6B C5,C15-methyltransferase: cbiT (BG04_5070).
Step 11: Cobalt-precorrin 7 => Cobalt-precorrin 8. Cobalt-precorrin 7 + S-Adenosyl-L-methionine <=> Cobalt-precorrin 8 + S-Adenosyl-L-homocysteine (R07775, EC 2.1.1.289). Catalysed by precorrin-6B C5,15-methyltransferase / cobalt-precorrin-6B C5,C15-methyltransferase: cbiT.
Step 12: Cobalt-precorrin 8 <=> Cobyrinate (R05814, EC 5.4.99.60). Catalysed by precorrin-8X/cobalt-precorrin-8 methylmutase: BG04_5072.
Step 13: Cobyrinate => Cob(II)yrinate a,c diamide. Cobyrinate + 2 L-Glutamine + 2 ATP + 2 H2O <=> Cob(II)yrinate a,c diamide + 2 L-Glutamate + 2 ADP + 2 Orthophosphate (R05815, EC 6.3.5.11). Catalysed by cobyrinic acid a,c-diamide synthase: cobB (BG04_5066).

Reaction sequence 5 (genes listed for only part of it):
Step 1: L-Glutamate => L-Glutamyl-tRNA(Glu). Reaction R05578. No gene is listed for this step.
Step 2: L-Glutamyl-tRNA(Glu) => (S)-4-Amino-5-oxopentanoate. Reaction R04109 (hemA), as in step 1 of reaction sequence 2.
Step 3: (S)-4-Amino-5-oxopentanoate => 5-Aminolevulinate. Reaction R02272 (hemL), as in step 2 of reaction sequence 2.
Step 4: 5-Aminolevulinate => Porphobilinogen. Reaction R00036 (BG04_1673), as in step 3 of reaction sequence 2.
Step 5: Porphobilinogen => Hydroxymethylbilane. Reaction R00084 (hemC), as in step 4 of reaction sequence 2.
Step 6: Hydroxymethylbilane => Uroporphyrinogen III. Reaction R03165 (BG04_1674, BG04_4132, BG04_4864), as in step 5 of reaction sequence 2.
Step 7: Uroporphyrinogen III => Coproporphyrinogen III. Reaction R03197 (hemE), as in step 6 of reaction sequence 2.
Step 8: Coproporphyrinogen III => Protoporphyrinogen IX. Coproporphyrinogen III + 2 S-Adenosyl-L-methionine <=> Protoporphyrinogen IX + 2 CO2 + 2 L-Methionine + 2 5'-Deoxyadenosine (R06895, EC 1.3.98.3). Catalysed by oxygen-independent coproporphyrinogen III oxidase: BG04_1560, hemZ (BG04_2861).
Step 9: Protoporphyrinogen IX => Protoporphyrin. Protoporphyrinogen IX + 3 Oxygen <=> Protoporphyrin + 3 Hydrogen peroxide (R03222, EC 1.3.3.4). Catalysed by protoporphyrinogen/coproporphyrinogen III oxidase: hemG.
Step 10: Protoporphyrin => Heme. Protoporphyrin + Fe2+ <=> Heme + 2 H+ (R00310, EC 4.98.1.1). Catalysed by protoporphyrin/coproporphyrin ferrochelatase: hemH.

Reaction sequence 6 (genes listed for only part of it):
Step 1: Uroporphyrinogen III => Precorrin 2. Reaction R03194 (cobA), as in step 6 of reaction sequence 3.
Step 2: Precorrin 2 => Precorrin 3A. S-Adenosyl-L-methionine + Precorrin 2 <=> S-Adenosyl-L-homocysteine + Precorrin 3A + H+ (R03948, EC 2.1.1.130). Catalysed by precorrin-2/cobalt-factor-2 C20-methyltransferase: cobI.
Step 3: Precorrin 3A => Precorrin 3B. Reaction R05217. No gene is listed for this step.
Step 4: Precorrin 3B => Precorrin 4. Reaction R05180. No gene is listed for this step.
Step 5: Precorrin 4 => Precorrin 5. S-Adenosyl-L-methionine + Precorrin 4 <=> S-Adenosyl-L-homocysteine + Precorrin 5 (R05181, EC 2.1.1.133). Catalysed by precorrin-4/cobalt-precorrin-4 C11-methyltransferase: cobM.
Step 6: Precorrin 5 => Precorrin 6X. Reaction R05219. No gene is listed for this step.
Step 7: Precorrin 6X => Precorrin 6Y. Precorrin 6Y + NADP+ <=> Precorrin 6X + NADPH + H+ (R05150, EC 1.3.1.54). Catalysed by precorrin-6A/cobalt-precorrin-6A reductase: cobK.
Step 8: Precorrin 6Y => Precorrin 8X. 2 S-Adenosyl-L-methionine + Precorrin 6Y <=> 2 S-Adenosyl-L-homocysteine + Precorrin 8X + CO2 (R05149, EC 2.1.1.132). Catalysed by precorrin-6B C5,15-methyltransferase / cobalt-precorrin-6B C5,C15-methyltransferase: cbiT.
Step 9: Precorrin 8X <=> Hydrogenobyrinate (R05177, EC 5.4.99.61). Catalysed by precorrin-8X/cobalt-precorrin-8 methylmutase: BG04_5072.
Step 10: Hydrogenobyrinate => Hydrogenobyrinate a,c diamide. Hydrogenobyrinate + 2 L-Glutamine + 2 ATP + 2 H2O <=> Hydrogenobyrinate a,c diamide + 2 Orthophosphate + 2 L-Glutamate + 2 ADP (R05224, EC 6.3.5.9). Catalysed by cobyrinic acid a,c-diamide synthase: cobB.
Step 11: Hydrogenobyrinate a,c diamide => Cob(II)yrinate a,c diamide. Reaction R05227. No gene is listed for this step.

Further reactions:
- Cob(I)yrinate a,c diamide => Adenosyl cobyrinate a,c diamide. Cob(I)yrinate a,c diamide + ATP <=> Adenosyl cobyrinate a,c diamide + Triphosphate (R05220, EC 2.5.1.17). Catalysed by cob(I)alamin adenosyltransferase: yvqK; cob(I)alamin adenosyltransferase: cobO.
- Uroporphyrinogen I => Coproporphyrinogen I. Uroporphyrinogen I <=> Coproporphyrinogen I + 4 CO2 (R04972, EC 4.1.1.37). Catalysed by uroporphyrinogen decarboxylase: hemE.
- Fe2+ => Fe3+. Oxygen + 4 Fe2+ + 4 H+ <=> 4 Fe3+ + 2 H2O (R00078, EC 1.16.3.1). Catalysed by bacterioferritin: BG04_3847.
- Heme => Heme O. Heme + H2O + trans,trans-Farnesyl diphosphate <=> Heme O + Diphosphate (R07411, EC 2.5.1.141). Catalysed by heme o synthase: cyoE (BG04_3665), cyoE (BG04_4390).
- Heme O => Heme A. Heme O + H2O + 2 Acceptor <=> Heme A + 2 Reduced acceptor (R07412, EC 1.17.99.9). Catalysed by heme a synthase: ctaA (BG04_3664), BG04_4207.
- Adenosyl cobinamide => Adenosyl cobyrinate hexaamide. Adenosyl cobyrinate hexaamide + (R)-1-Aminopropan-2-ol <=> Adenosyl cobinamide + H2O (R05226, EC 3.5.1.90). Catalysed by adenosylcobinamide hydrolase: BG04_4295.
- Cob(I)alamin => Cobamide coenzyme. ATP + Cob(I)alamin <=> Triphosphate + Cobamide coenzyme (R01492, EC 2.5.1.17). Catalysed by cob(I)alamin adenosyltransferase: yvqK; cob(I)alamin adenosyltransferase: cobO.
- L-Threonine O-3-phosphate => D-1-Aminopropan-2-ol O-phosphate. L-Threonine O-3-phosphate <=> D-1-Aminopropan-2-ol O-phosphate + CO2 (R06530, EC 4.1.1.81). Catalysed by threonine-phosphate decarboxylase: BG04_4297.
- Cobinamide => Adenosyl cobinamide. ATP + Cobinamide <=> Triphosphate + Adenosyl cobinamide (R07268, EC 2.5.1.17). Catalysed by cob(I)alamin adenosyltransferase: yvqK; cob(I)alamin adenosyltransferase: cobO.

This pathway is Porphyrin metabolism - Bacillus megaterium NBRC 15308 = ATCC 14581.
KEGG pathway bmeg00860
Class: Metabolism > Metabolism of cofactors and vitamins

Modules complete in this genome:
- Cobalamin biosynthesis, cobyrinate a,c-diamide => cobalamin (M00122)
- Siroheme biosynthesis, glutamyl-tRNA => siroheme (M00846)
- Heme biosynthesis, bacteria, glutamyl-tRNA => coproporphyrin III => heme (M00926)
